Glycogen biosynthesis in Oncorhynchus kisutch

Class: Glycan biosynthesis. Proteins placed by automatic annotation (unreviewed entries).

Member: glycogen(starch) synthase (EC 2.4.1.11). Genes: GYS2 (A0A8C7FL37), GYS1 (A0A8C7JBW6)
  [(1->4)-alpha-D-glucosyl](n) + UDP-alpha-D-glucose = [(1->4)-alpha-D-glucosyl](n+1) + UDP + H(+) [RHEA:18549]
Member: UTP--glucose-1-phosphate uridylyltransferase (EC 2.7.7.9). Genes: UGP2 (A0A8C7H6W8)
  alpha-D-glucose 1-phosphate + UTP + H(+) = UDP-alpha-D-glucose + diphosphate [RHEA:19889]
